Organism: Paenacidovorax monticola KACC 19171, genome GCF_014489595.1 (Betaproteobacteria); 2 of 5 orthologous groups of one pathway present.

- Apt, Adenine/guanine phosphoribosyltransferases (COG0503; EC 2.4.2.7): H9L24_RS15880 (WP_187735470.1, 184 aa)
  AMP + diphosphate = 5-phospho-alpha-D-ribose 1-diphosphate + adenine
- Hpt1, Hypoxanthine phosphoribosyltransferase (COG2236; EC  2.4.2.8;EC 2.4.2.22): H9L24_RS07815 (WP_187737668.1, 174 aa)
  IMP + diphosphate = hypoxanthine + 5-phospho-alpha-D-ribose 1-diphosphate; XMP + diphosphate = xanthine + 5-phospho-alpha-D-ribose 1-diphosphate
Not found in this genome: DeoD (COG0813), XapA (COG0005), HptA (COG0634)

Pathway or system: Purine salvage.
